A KEGG organism pathway
Organism: Tunicatimonas pelagia (Prokaryotes > Bacteria > Bacteroidota > Tunicatimonas)
Projected from a reference pathway through KEGG orthologs, so not all of it need apply to this organism.

## Reaction sequence 1 (genes listed for only part of it)
Step 1: GTP => Formamidopyrimidine nucleoside triphosphate. GTP + H2O <=> Formamidopyrimidine nucleoside triphosphate (R00428, EC 3.5.4.16). Catalysed by GTP cyclohydrolase IA: folE (P0M28_00685).
Step 2: Formamidopyrimidine nucleoside triphosphate => 2,5-Diaminopyrimidine nucleoside triphosphate. Formamidopyrimidine nucleoside triphosphate + H2O <=> 2,5-Diaminopyrimidine nucleoside triphosphate + Formate (R05046, EC 3.5.4.16). Catalysed by GTP cyclohydrolase IA: folE.
Step 3: 2,5-Diaminopyrimidine nucleoside triphosphate <=> 2,5-Diamino-6-(5'-triphosphoryl-3',4'-trihydroxy-2'-oxopentyl)-amino-4-oxopyrimidine (R05048, EC 3.5.4.16). Catalysed by GTP cyclohydrolase IA: folE.
Step 4: 2,5-Diamino-6-(5'-triphosphoryl-3',4'-trihydroxy-2'-oxopentyl)-amino-4-oxopyrimidine => 7,8-Dihydroneopterin 3'-triphosphate. 7,8-Dihydroneopterin 3'-triphosphate + H2O <=> 2,5-Diamino-6-(5'-triphosphoryl-3',4'-trihydroxy-2'-oxopentyl)-amino-4-oxopyrimidine (R04639, EC 3.5.4.16). Catalysed by GTP cyclohydrolase IA: folE.
Step 5: 7,8-Dihydroneopterin 3'-triphosphate => Dihydroneopterin phosphate. Reaction R04638. No gene is listed for this step.
Step 6: Dihydroneopterin phosphate => 7,8-Dihydroneopterin. Reaction R04621. No gene is listed for this step.
* Alternative to steps 5-6: 7,8-Dihydroneopterin 3'-triphosphate => 7,8-Dihydroneopterin. 7,8-Dihydroneopterin 3'-triphosphate + 3 H2O <=> 7,8-Dihydroneopterin + 3 Orthophosphate (R04620, EC 3.1.3.1). Catalysed by alkaline phosphatase: P0M28_18385; alkaline phosphatase D: P0M28_20285, P0M28_23700, P0M28_23860.
Step 7: 7,8-Dihydroneopterin => 6-(Hydroxymethyl)-7,8-dihydropterin. 7,8-Dihydroneopterin <=> Glycolaldehyde + 6-(Hydroxymethyl)-7,8-dihydropterin (R03504, EC 4.1.2.25). Catalysed by 7,8-dihydroneopterin aldolase/epimerase/oxygenase: folB (P0M28_13535).
Step 8: 6-(Hydroxymethyl)-7,8-dihydropterin => 6-Hydroxymethyl-7,8-dihydropterin diphosphate. ATP + 6-(Hydroxymethyl)-7,8-dihydropterin <=> AMP + 6-Hydroxymethyl-7,8-dihydropterin diphosphate (R03503, EC 2.7.6.3). Catalysed by 2-amino-4-hydroxy-6-hydroxymethyldihydropteridine diphosphokinase: folK (P0M28_15935).
Step 9: From the product of step 7: 6-(Hydroxymethyl)-7,8-dihydropterin => Dihydropteroate. 6-(Hydroxymethyl)-7,8-dihydropterin + 4-Aminobenzoate <=> Dihydropteroate + H2O (R03066, EC 2.5.1.15). Catalysed by dihydropteroate synthase: folP (P0M28_22090).
Step 10: From the product of step 8: 6-Hydroxymethyl-7,8-dihydropterin diphosphate => Dihydropteroate. 6-Hydroxymethyl-7,8-dihydropterin diphosphate + 4-Aminobenzoate <=> Diphosphate + Dihydropteroate (R03067, EC 2.5.1.15). Catalysed by dihydropteroate synthase: folP.
Step 11: Dihydropteroate => Dihydrofolate. ATP + Dihydropteroate + L-Glutamate <=> ADP + Orthophosphate + Dihydrofolate (R02237, EC 6.3.2.12, 6.3.2.17). Catalysed by dihydrofolate synthase / folylpolyglutamate synthase: P0M28_01545.
Step 12: Dihydrofolate <=> Tetrahydrofolate. Tetrahydrofolate + NAD+ <=> Dihydrofolate + NADH + H+ (R00936, EC 1.5.1.3). Catalysed by dihydrofolate reductase: P0M28_12910. Alternatively: Tetrahydrofolate + NADP+ <=> Dihydrofolate + NADPH + H+ (R00939, EC 1.5.1.3). Catalysed by dihydrofolate reductase: P0M28_12910.

## Reaction sequence 2
Step 1: GTP => (8S)-3',8-Cyclo-7,8-dihydroguanosine 5'-triphosphate. GTP + S-Adenosyl-L-methionine + Reduced acceptor <=> (8S)-3',8-Cyclo-7,8-dihydroguanosine 5'-triphosphate + 5'-Deoxyadenosine + L-Methionine + Acceptor (R09394, EC 4.1.99.22). Catalysed by GTP 3',8-cyclase: moaA (P0M28_14770).
Step 2: (8S)-3',8-Cyclo-7,8-dihydroguanosine 5'-triphosphate => Precursor Z. (8S)-3',8-Cyclo-7,8-dihydroguanosine 5'-triphosphate + H2O <=> Precursor Z + Diphosphate (R11372, EC 4.6.1.17). Catalysed by cyclic pyranopterin monophosphate synthase: moaC (P0M28_14740).
Step 3: Precursor Z => Molybdopterin. Precursor Z + 2 Thiocarboxy-[sulfur-carrier protein] <=> Molybdopterin + 2 Sulfur-carrier protein (R09395, EC 2.8.1.12). Catalysed by molybdopterin synthase catalytic subunit: P0M28_14760.
Step 4: Molybdopterin => Adenylated molybdopterin. ATP + Molybdopterin <=> Diphosphate + Adenylated molybdopterin (R09726, EC 2.7.7.75). Catalysed by molybdopterin adenylyltransferase: mog (P0M28_14695).
Step 5: Adenylated molybdopterin => Molybdoenzyme molybdenum cofactor. Adenylated molybdopterin + Molybdate <=> Molybdoenzyme molybdenum cofactor + AMP + H2O (R09735, EC 2.10.1.1). Catalysed by molybdopterin molybdotransferase: P0M28_14725.

## Reaction sequence 3 (genes listed for only part of it)
Step 1: GTP => Formamidopyrimidine nucleoside triphosphate. Reaction R00428 (folE), as in step 1 of reaction sequence 1.
Step 2: Formamidopyrimidine nucleoside triphosphate => 2,5-Diaminopyrimidine nucleoside triphosphate. Reaction R05046 (folE), as in step 2 of reaction sequence 1.
Step 3: 2,5-Diaminopyrimidine nucleoside triphosphate => 2,5-Diamino-6-(5'-triphosphoryl-3',4'-trihydroxy-2'-oxopentyl)-amino-4-oxopyrimidine. Reaction R05048 (folE), as in step 3 of reaction sequence 1.
Step 4: 2,5-Diamino-6-(5'-triphosphoryl-3',4'-trihydroxy-2'-oxopentyl)-amino-4-oxopyrimidine => 7,8-Dihydroneopterin 3'-triphosphate. Reaction R04639 (folE), as in step 4 of reaction sequence 1.
Step 5: 7,8-Dihydroneopterin 3'-triphosphate => 6-Carboxy-5,6,7,8-tetrahydropterin. 7,8-Dihydroneopterin 3'-triphosphate + H2O <=> 6-Carboxy-5,6,7,8-tetrahydropterin + Acetaldehyde + Triphosphate (R09959, EC 4.1.2.50). Catalysed by 6-pyruvoyltetrahydropterin/6-carboxytetrahydropterin synthase: P0M28_00690.
Step 6: 6-Carboxy-5,6,7,8-tetrahydropterin => 7-Carboxy-7-carbaguanine. 6-Carboxy-5,6,7,8-tetrahydropterin <=> 7-Carboxy-7-carbaguanine + Ammonia (R10002, EC 4.3.99.3). Catalysed by 7-carboxy-7-deazaguanine synthase: P0M28_07010.
Step 7: 7-Carboxy-7-carbaguanine => 7-Cyano-7-carbaguanine. Reaction R09978. No gene is listed for this step.
Step 8: 7-Cyano-7-carbaguanine => 7-Aminomethyl-7-carbaguanine. Reaction R07605. No gene is listed for this step.

## Further reactions
* GTP => 2,5-Diamino-6-(5-phospho-D-ribosylamino)pyrimidin-4(3H)-one. GTP + 4 H2O <=> Formate + 2,5-Diamino-6-(5-phospho-D-ribosylamino)pyrimidin-4(3H)-one + 2 Orthophosphate (R00425, EC 3.5.4.25). Catalysed by GTP cyclohydrolase II: ribA (P0M28_03845); 3,4-dihydroxy 2-butanone 4-phosphate synthase / GTP cyclohydrolase II: ribB (P0M28_29065).
* 7,8-Dihydroneopterin 3'-triphosphate => 6-Pyruvoyltetrahydropterin. 7,8-Dihydroneopterin 3'-triphosphate <=> 6-Pyruvoyltetrahydropterin + Triphosphate (R04286, EC 4.2.3.12). Catalysed by 6-pyruvoyltetrahydropterin/6-carboxytetrahydropterin synthase: P0M28_00690.
* 7,8-Dihydroneopterin => 7,8-Dihydroxanthopterin. 7,8-Dihydroneopterin + Oxygen <=> 7,8-Dihydroxanthopterin + Formate + Glycolaldehyde (R11037, EC 1.13.11.81). Catalysed by 7,8-dihydroneopterin aldolase/epimerase/oxygenase: folB.
* 7,8-Dihydroneopterin <=> 7,8-Dihydromonapterin (R11073, EC 5.1.99.8). Catalysed by 7,8-dihydroneopterin aldolase/epimerase/oxygenase: folB.
* Dihydrofolate <=> Folate. Dihydrofolate + NAD+ <=> Folate + NADH + H+ (R02235, EC 1.5.1.3). Catalysed by dihydrofolate reductase: P0M28_12910.
* Folate => Tetrahydrofolate. Tetrahydrofolate + 2 NAD+ <=> Folate + 2 NADH + 2 H+ (R00937, EC 1.5.1.3). Catalysed by dihydrofolate reductase: P0M28_12910.
* Tetrahydrofolate <=> THF-L-glutamate. ATP + Tetrahydrofolate + L-Glutamate <=> ADP + Orthophosphate + THF-L-glutamate (R00942, EC 6.3.2.17). Catalysed by dihydrofolate synthase / folylpolyglutamate synthase: P0M28_01545.
* Folate => Tetrahydrofolate. Tetrahydrofolate + 2 NADP+ <=> Folate + 2 NADPH + 2 H+ (R00940, EC 1.5.1.3). Catalysed by dihydrofolate reductase: P0M28_12910.
* Dihydrofolate <=> Folate. Dihydrofolate + NADP+ <=> Folate + NADPH + H+ (R02236, EC 1.5.1.3). Catalysed by dihydrofolate reductase: P0M28_12910.
* Tetrahydrobiopterin => 4a-Hydroxytetrahydrobiopterin. L-Phenylalanine + Tetrahydrobiopterin + Oxygen <=> L-Tyrosine + 4a-Hydroxytetrahydrobiopterin (R07211, EC 1.14.16.1). Catalysed by phenylalanine-4-hydroxylase: P0M28_15815.
* 4a-Hydroxytetrahydrobiopterin => Dihydrobiopterin. 4a-Hydroxytetrahydrobiopterin <=> Dihydrobiopterin + H2O (R04734, EC 4.2.1.96). Catalysed by 4a-hydroxytetrahydrobiopterin dehydratase: P0M28_12185.
* 7,8-Dihydrobiopterin => Tetrahydrobiopterin. Tetrahydrobiopterin + NADP+ <=> 7,8-Dihydrobiopterin + NADPH + H+ (R11765, EC 1.5.1.3). Catalysed by dihydrofolate reductase: P0M28_12910.
* Molybdoenzyme molybdenum cofactor => Guanylyl molybdenum cofactor. Molybdoenzyme molybdenum cofactor + GTP <=> Guanylyl molybdenum cofactor + Diphosphate (R11581, EC 2.7.7.77). Catalysed by molybdenum cofactor guanylyltransferase: P0M28_09785.
* Molybdoenzyme molybdenum cofactor => Cytidylyl molybdenum cofactor. Molybdoenzyme molybdenum cofactor + CTP <=> Cytidylyl molybdenum cofactor + Diphosphate (R11582, EC 2.7.7.76). Catalysed by molybdenum cofactor cytidylyltransferase: P0M28_14355.
* Chorismate => 4-Amino-4-deoxychorismate. Chorismate + L-Glutamine <=> 4-Amino-4-deoxychorismate + L-Glutamate (R01716, EC 2.6.1.85). Catalysed by para-aminobenzoate synthetase component I: P0M28_15765.
* 4-Amino-4-deoxychorismate => 4-Aminobenzoate. 4-Amino-4-deoxychorismate <=> 4-Aminobenzoate + Pyruvate (R05553, EC 4.1.3.38). Catalysed by 4-amino-4-deoxychorismate lyase: P0M28_15770.
* THF-polyglutamate <=> THF-polyglutamate. ATP + THF-polyglutamate(n) + L-Glutamate <=> ADP + Orthophosphate + THF-polyglutamate(n+1) (R04241, EC 6.3.2.17). Catalysed by dihydrofolate synthase / folylpolyglutamate synthase: P0M28_01545.

The pathway described above: Folate biosynthesis - Tunicatimonas pelagia
KEGG pathway tpel00790
Class: Metabolism > Metabolism of cofactors and vitamins

## Modules complete in this genome
* Tetrahydrofolate biosynthesis, GTP => THF (M00126)
* Molybdenum cofactor biosynthesis, GTP => molybdenum cofactor (M00880)
